Organism: Vaccinium macrocarpon
Source: MapMan bin assignment (PLAZA 5.0)

Genes assigned to this bin (1):
- vmacro13470

MapMan bin: Phytohormone action > strigolactone > biosynthesis > carotenoid cleavage dioxygenase (CCD7)
Identifier: 11.9.1.2
Parent bin: Phytohormone action > strigolactone > biosynthesis
